# alpha-Linolenic acid metabolism - Prodigiosinella confusarubida ATCC 39006
KEGG pathway sera00592
Organism: Prodigiosinella confusarubida ATCC 39006 (Prokaryotes > Bacteria > Enterobacteria > Prodigiosinella)
Derived from the reference map by orthology, which does not show that the pathway is active here.
Class: Metabolism > Lipid metabolism

[Reactions]
  3-Oxo-OPC8-CoA => OPC6-CoA. OPC6-CoA + Acetyl-CoA <=> CoA + 3-Oxo-OPC8-CoA (R07891, EC 2.3.1.16). Catalysed by acetyl-CoA acyltransferase: Ser39006_000970, Ser39006_010205.
  3-Oxo-OPC6-CoA => OPC4-CoA. OPC4-CoA + Acetyl-CoA <=> CoA + 3-Oxo-OPC6-CoA (R07895, EC 2.3.1.16). Catalysed by acetyl-CoA acyltransferase: Ser39006_000970, Ser39006_010205.
  3-Oxo-OPC4-CoA => (+)-7-Isojasmonic acid CoA. (+)-7-Isojasmonic acid CoA + Acetyl-CoA <=> CoA + 3-Oxo-OPC4-CoA (R07899, EC 2.3.1.16). Catalysed by acetyl-CoA acyltransferase: Ser39006_000970, Ser39006_010205.

[Other genes on the map]
  Ser39006_004130: phospholipase
